Vitamin B6 metabolism - Pseudoleptotrichia goodfellowii
KEGG pathway lgo00750
Organism: Pseudoleptotrichia goodfellowii (Prokaryotes > Bacteria > Fusobacteriota > Pseudoleptotrichia)
Derived from the reference map by orthology, which does not show that the pathway is active here.
Class: Metabolism > Metabolism of cofactors and vitamins

Reactions:
* O-Phospho-4-hydroxy-L-threonine => 4-Hydroxy-L-threonine. O-Phospho-4-hydroxy-L-threonine + H2O <=> 4-Hydroxy-L-threonine + Orthophosphate (R05086, EC 4.2.3.1). Catalysed by threonine synthase: JCM16774_1299.
* Pyridoxal => Pyridoxal phosphate. ATP + Pyridoxal <=> ADP + Pyridoxal phosphate (R00174, EC 2.7.1.35). Catalysed by pyridoxine kinase: JCM16774_0594.
* Pyridoxine => Pyridoxine phosphate. ATP + Pyridoxine <=> ADP + Pyridoxine phosphate (R01909, EC 2.7.1.35). Catalysed by pyridoxine kinase: JCM16774_0594.
* Pyridoxamine => Pyridoxamine phosphate. ATP + Pyridoxamine <=> ADP + Pyridoxamine phosphate (R02493, EC 2.7.1.35). Catalysed by pyridoxine kinase: JCM16774_0594.
